Ribosome 30S subunit in Conexibacter woesei DSM 14684

Genome GCF_000025265.1 (Actinomycetota); 20 of 21 orthologous groups present.

- RpsA, Ribosomal protein S1 (COG0539): CWOE_RS14325 (WP_012934342.1, 529 aa)
- RpsB, Ribosomal protein S2 (COG0052): CWOE_RS17570 (WP_236262113.1, 418 aa)
- RpsC, Ribosomal protein S3 (COG0092): CWOE_RS06745 (WP_012932826.1, 395 aa)
- RpsD, Ribosomal protein S4 or related protein (COG0522): CWOE_RS28955 (WP_012937218.1, 210 aa)
- RpsE, Ribosomal protein S5 (COG0098): CWOE_RS06800 (WP_012932837.1, 197 aa)
- RpsF, Ribosomal protein S6 (COG0360): CWOE_RS33735 (WP_049793456.1, 114 aa)
- RpsG, Ribosomal protein S7 (COG0049): CWOE_RS06695 (WP_012932816.1, 156 aa)
- RpsH, Ribosomal protein S8 (COG0096): CWOE_RS06785 (WP_012932834.1, 135 aa)
- RpsI, Ribosomal protein S9 (COG0103): CWOE_RS33825 (WP_041732027.1, 133 aa)
- RpsJ, Ribosomal protein S10 (COG0051): CWOE_RS06710 (WP_041731781.1, 105 aa), CWOE_RS10470 (WP_041732128.1, 102 aa)
- RpsK, Ribosomal protein S11 (COG0100): CWOE_RS06835 (WP_012932845.1, 132 aa)
- RpsL, Ribosomal protein S12 (COG0048): CWOE_RS06690 (WP_012932815.1, 131 aa)
- RpsM, Ribosomal protein S13 (COG0099): CWOE_RS06830 (WP_012932844.1, 126 aa)
- RpsN, Ribosomal protein S14 (COG0199): CWOE_RS06780 (WP_012932833.1, 61 aa)
- RpsO, Ribosomal protein S15P/S13E (COG0184): CWOE_RS16115 (WP_012934697.1, 90 aa)
- RpsP, Ribosomal protein S16 (COG0228): CWOE_RS18430 (WP_012935150.1, 84 aa)
- RpsQ, Ribosomal protein S17 (COG0186): CWOE_RS34070 (WP_236262286.1, 77 aa)
- RpsR, Ribosomal protein S18 (COG0238): CWOE_RS29690 (WP_012937363.1, 108 aa)
- RpsS, Ribosomal protein S19 (COG0185): CWOE_RS06735 (WP_012932824.1, 90 aa)
- RpsT, Ribosomal protein S20 (COG0268): CWOE_RS14145 (WP_012934305.1, 90 aa)
Not found in this genome: RpsU (COG0828)
